Glycolysis in Frigidibacter albus

Class: Carbohydrate degradation. Proteins placed by automatic annotation (unreviewed entries).

Sub-pathway: D-glyceraldehyde 3-phosphate and glycerone phosphate from D-glucose
Step 2 of 4: glucose-6-phosphate isomerase (EC 5.3.1.9). Genes: pgi (GS660_12255, A0A6L8VJT4)
  alpha-D-glucose 6-phosphate = beta-D-fructose 6-phosphate [RHEA:11816]
Step 4 of 4: fructose-bisphosphate aldolase (EC 4.1.2.13). Genes: GS660_16755 (A0A6L8VK49)
  beta-D-fructose 1,6-bisphosphate = D-glyceraldehyde 3-phosphate + dihydroxyacetone phosphate [RHEA:14729]

Sub-pathway: D-glyceraldehyde 3-phosphate from glycerone phosphate
Step 1 of 1: triose-phosphate isomerase (EC 5.3.1.1). Genes: tpiA (GS660_16555, A0A6L8VK24)
  D-glyceraldehyde 3-phosphate = dihydroxyacetone phosphate [RHEA:18585]

Sub-pathway: pyruvate from D-glyceraldehyde 3-phosphate
Step 2 of 5: phosphoglycerate kinase (EC 2.7.2.3). Genes: pgk (GS660_03570, A0A6L8VEP1)
  (2R)-3-phosphoglycerate + ATP = (2R)-3-phospho-glyceroyl phosphate + ADP [RHEA:14801]
Step 3 of 5: phosphoglycerate mutase (2,3-diphosphoglycerate-dependent) (EC 5.4.2.11); phosphoglycerate mutase (2,3-diphosphoglycerate-independent) (EC 5.4.2.12). Genes: gpmI (GS660_01780, A0A6L8VC58)
  (2R)-2-phosphoglycerate = (2R)-3-phosphoglycerate [RHEA:15901]
Step 4 of 5: phosphopyruvate hydratase (EC 4.2.1.11). Genes: eno (GS660_03535, A0A6L8VFU4)
  (2R)-2-phosphoglycerate = phosphoenolpyruvate + H2O [RHEA:10164]
Step 5 of 5: pyruvate kinase (EC 2.7.1.40). Genes: pyk (GS660_02040, A0A6L8VDV7), GS660_09475 (A0A6L8VG22)
  pyruvate + ATP = phosphoenolpyruvate + ADP + H(+) [RHEA:18157]
